L-serine biosynthesis in Phyllobacterium myrsinacearum

Class: Amino-acid biosynthesis. Proteins placed by automatic annotation (unreviewed entries).

Sub-pathway: L-serine from 3-phospho-D-glycerate
Step 1 of 3: phosphoglycerate dehydrogenase (EC 1.1.1.95). Genes: C5750_13905 (A0A2S9JKK8), FHW16_001938 (A0A839EL92)
  (2R)-3-phosphoglycerate + NAD(+) = 3-phosphooxypyruvate + NADH + H(+) [RHEA:12641]
Step 2 of 3: phosphoserine transaminase (EC 2.6.1.52). Genes: C5750_13900 (A0A2S9JK21), FHW16_001937 (A0A839EJ25)
  O-phospho-L-serine + 2-oxoglutarate = 3-phosphooxypyruvate + L-glutamate [RHEA:14329]
Step 3 of 3: phosphoserine phosphatase (EC 3.1.3.3). Genes: serB (C5750_02290, A0A2S9JXF0)
  O-phospho-L-serine + H2O = L-serine + phosphate [RHEA:21208]
  O-phospho-D-serine + H2O = D-serine + phosphate [RHEA:24873]
Step 3 of 3: phosphoserine phosphatase (EC 3.1.3.3). Genes: FHW16_002377 (A0A839EK88)
  O-phospho-D-serine + H2O = D-serine + phosphate [RHEA:24873]
  O-phospho-L-serine + H2O = L-serine + phosphate [RHEA:21208]
